# HL.SW.v1.0.G037822 targets

Organism: Humulus lupulus
Source: PlantRegMap
Method: promoter scan with the factor's binding motif, no further support

Genes with the motif in their promoter (385):
HL.SW.v1.0.G000026, HL.SW.v1.0.G000099, HL.SW.v1.0.G000177, HL.SW.v1.0.G000461, HL.SW.v1.0.G000526, HL.SW.v1.0.G000561, HL.SW.v1.0.G000658, HL.SW.v1.0.G000685, HL.SW.v1.0.G000733, HL.SW.v1.0.G000944, HL.SW.v1.0.G000968, HL.SW.v1.0.G001192, HL.SW.v1.0.G001299, HL.SW.v1.0.G001559, HL.SW.v1.0.G001665, HL.SW.v1.0.G002057, HL.SW.v1.0.G002516, HL.SW.v1.0.G002633, HL.SW.v1.0.G002736, HL.SW.v1.0.G002756, HL.SW.v1.0.G002793, HL.SW.v1.0.G002828, HL.SW.v1.0.G003082, HL.SW.v1.0.G003203, HL.SW.v1.0.G003250,
HL.SW.v1.0.G003276, HL.SW.v1.0.G003305, HL.SW.v1.0.G003378, HL.SW.v1.0.G003403, HL.SW.v1.0.G003538, HL.SW.v1.0.G003773, HL.SW.v1.0.G003801, HL.SW.v1.0.G003808, HL.SW.v1.0.G004105, HL.SW.v1.0.G004172, HL.SW.v1.0.G004177, HL.SW.v1.0.G004238, HL.SW.v1.0.G004247, HL.SW.v1.0.G004708, HL.SW.v1.0.G004716, HL.SW.v1.0.G004823, HL.SW.v1.0.G004881, HL.SW.v1.0.G004908, HL.SW.v1.0.G004942, HL.SW.v1.0.G005039, HL.SW.v1.0.G005123, HL.SW.v1.0.G005171, HL.SW.v1.0.G005218, HL.SW.v1.0.G005278, HL.SW.v1.0.G005313,
HL.SW.v1.0.G005473, HL.SW.v1.0.G005629, HL.SW.v1.0.G005860, HL.SW.v1.0.G005863, HL.SW.v1.0.G005990, HL.SW.v1.0.G006034, HL.SW.v1.0.G006523, HL.SW.v1.0.G006524, HL.SW.v1.0.G006742, HL.SW.v1.0.G006746, HL.SW.v1.0.G006748, HL.SW.v1.0.G006788, HL.SW.v1.0.G007097, HL.SW.v1.0.G007371, HL.SW.v1.0.G007571, HL.SW.v1.0.G007607, HL.SW.v1.0.G007821, HL.SW.v1.0.G007929, HL.SW.v1.0.G008047, HL.SW.v1.0.G008172, HL.SW.v1.0.G008326, HL.SW.v1.0.G008359, HL.SW.v1.0.G008400, HL.SW.v1.0.G008415, HL.SW.v1.0.G008511,
HL.SW.v1.0.G008641, HL.SW.v1.0.G008678, HL.SW.v1.0.G008825, HL.SW.v1.0.G008889, HL.SW.v1.0.G009029, HL.SW.v1.0.G009053, HL.SW.v1.0.G009057, HL.SW.v1.0.G009857, HL.SW.v1.0.G009938, HL.SW.v1.0.G009940, HL.SW.v1.0.G010251, HL.SW.v1.0.G010410, HL.SW.v1.0.G010486, HL.SW.v1.0.G011154, HL.SW.v1.0.G011316, HL.SW.v1.0.G011333, HL.SW.v1.0.G011662, HL.SW.v1.0.G011684, HL.SW.v1.0.G011692, HL.SW.v1.0.G011843, HL.SW.v1.0.G011866, HL.SW.v1.0.G011871, HL.SW.v1.0.G011953, HL.SW.v1.0.G011961, HL.SW.v1.0.G012089,
HL.SW.v1.0.G012214, HL.SW.v1.0.G012357, HL.SW.v1.0.G012490, HL.SW.v1.0.G012539, HL.SW.v1.0.G012585, HL.SW.v1.0.G012629, HL.SW.v1.0.G012749, HL.SW.v1.0.G013128, HL.SW.v1.0.G013180, HL.SW.v1.0.G013206, HL.SW.v1.0.G013265, HL.SW.v1.0.G013452, HL.SW.v1.0.G013487, HL.SW.v1.0.G013773, HL.SW.v1.0.G013829, HL.SW.v1.0.G013930, HL.SW.v1.0.G014163, HL.SW.v1.0.G014400, HL.SW.v1.0.G014498, HL.SW.v1.0.G014581, HL.SW.v1.0.G014606, HL.SW.v1.0.G014862, HL.SW.v1.0.G014876, HL.SW.v1.0.G014890, HL.SW.v1.0.G014946,
HL.SW.v1.0.G014997, HL.SW.v1.0.G014999, HL.SW.v1.0.G015315, HL.SW.v1.0.G015475, HL.SW.v1.0.G015626, HL.SW.v1.0.G015663, HL.SW.v1.0.G015843, HL.SW.v1.0.G015845, HL.SW.v1.0.G015950, HL.SW.v1.0.G015991, HL.SW.v1.0.G016264, HL.SW.v1.0.G016340, HL.SW.v1.0.G016786, HL.SW.v1.0.G017035, HL.SW.v1.0.G017049, HL.SW.v1.0.G017084, HL.SW.v1.0.G017098, HL.SW.v1.0.G017126, HL.SW.v1.0.G017216, HL.SW.v1.0.G017248, HL.SW.v1.0.G017355, HL.SW.v1.0.G017455, HL.SW.v1.0.G017586, HL.SW.v1.0.G017766, HL.SW.v1.0.G017793,
HL.SW.v1.0.G017828, HL.SW.v1.0.G018106, HL.SW.v1.0.G018135, HL.SW.v1.0.G018161, HL.SW.v1.0.G018164, HL.SW.v1.0.G018169, HL.SW.v1.0.G018500, HL.SW.v1.0.G018532, HL.SW.v1.0.G018594, HL.SW.v1.0.G018672, HL.SW.v1.0.G018820, HL.SW.v1.0.G018825, HL.SW.v1.0.G018828, HL.SW.v1.0.G019197, HL.SW.v1.0.G019259, HL.SW.v1.0.G019356, HL.SW.v1.0.G019575, HL.SW.v1.0.G019729, HL.SW.v1.0.G020029, HL.SW.v1.0.G020455, HL.SW.v1.0.G020474, HL.SW.v1.0.G020744, HL.SW.v1.0.G020783, HL.SW.v1.0.G020858, HL.SW.v1.0.G020946,
HL.SW.v1.0.G021197, HL.SW.v1.0.G021504, HL.SW.v1.0.G021513, HL.SW.v1.0.G021603, HL.SW.v1.0.G021878, HL.SW.v1.0.G021882, HL.SW.v1.0.G021934, HL.SW.v1.0.G021964, HL.SW.v1.0.G022234, HL.SW.v1.0.G022262, HL.SW.v1.0.G022403, HL.SW.v1.0.G022899, HL.SW.v1.0.G022973, HL.SW.v1.0.G023084, HL.SW.v1.0.G023344, HL.SW.v1.0.G023513, HL.SW.v1.0.G023529, HL.SW.v1.0.G023609, HL.SW.v1.0.G023644, HL.SW.v1.0.G023753, HL.SW.v1.0.G023888, HL.SW.v1.0.G024013, HL.SW.v1.0.G024439, HL.SW.v1.0.G024586, HL.SW.v1.0.G024587,
HL.SW.v1.0.G024733, HL.SW.v1.0.G024804, HL.SW.v1.0.G025070, HL.SW.v1.0.G025084, HL.SW.v1.0.G025101, HL.SW.v1.0.G025303, HL.SW.v1.0.G025319, HL.SW.v1.0.G025321, HL.SW.v1.0.G025379, HL.SW.v1.0.G025523, HL.SW.v1.0.G025532, HL.SW.v1.0.G025554, HL.SW.v1.0.G025555, HL.SW.v1.0.G025945, HL.SW.v1.0.G025992, HL.SW.v1.0.G025996, HL.SW.v1.0.G026083, HL.SW.v1.0.G026096, HL.SW.v1.0.G026540, HL.SW.v1.0.G026660, HL.SW.v1.0.G026738, HL.SW.v1.0.G026747, HL.SW.v1.0.G026844, HL.SW.v1.0.G027047, HL.SW.v1.0.G027049,
HL.SW.v1.0.G027415, HL.SW.v1.0.G027577, HL.SW.v1.0.G027745, HL.SW.v1.0.G027926, HL.SW.v1.0.G028012, HL.SW.v1.0.G028096, HL.SW.v1.0.G028107, HL.SW.v1.0.G028146, HL.SW.v1.0.G028218, HL.SW.v1.0.G028331, HL.SW.v1.0.G028385, HL.SW.v1.0.G028543, HL.SW.v1.0.G028580, HL.SW.v1.0.G028925, HL.SW.v1.0.G029059, HL.SW.v1.0.G029114, HL.SW.v1.0.G029242, HL.SW.v1.0.G029256, HL.SW.v1.0.G029480, HL.SW.v1.0.G029543, HL.SW.v1.0.G029552, HL.SW.v1.0.G029656, HL.SW.v1.0.G029724, HL.SW.v1.0.G029726, HL.SW.v1.0.G029738,
HL.SW.v1.0.G029956, HL.SW.v1.0.G029998, HL.SW.v1.0.G030273, HL.SW.v1.0.G030416, HL.SW.v1.0.G030525, HL.SW.v1.0.G030701, HL.SW.v1.0.G030909, HL.SW.v1.0.G030917, HL.SW.v1.0.G030948, HL.SW.v1.0.G030965, HL.SW.v1.0.G030987, HL.SW.v1.0.G031079, HL.SW.v1.0.G031184, HL.SW.v1.0.G031526, HL.SW.v1.0.G031893, HL.SW.v1.0.G032084, HL.SW.v1.0.G032189, HL.SW.v1.0.G032223, HL.SW.v1.0.G032413, HL.SW.v1.0.G032417, HL.SW.v1.0.G032432, HL.SW.v1.0.G032458, HL.SW.v1.0.G032592, HL.SW.v1.0.G032721, HL.SW.v1.0.G032780,
HL.SW.v1.0.G032836, HL.SW.v1.0.G033003, HL.SW.v1.0.G033162, HL.SW.v1.0.G033232, HL.SW.v1.0.G033521, HL.SW.v1.0.G033685, HL.SW.v1.0.G033833, HL.SW.v1.0.G034172, HL.SW.v1.0.G034199, HL.SW.v1.0.G034266, HL.SW.v1.0.G034333, HL.SW.v1.0.G034378, HL.SW.v1.0.G034523, HL.SW.v1.0.G034533, HL.SW.v1.0.G034805, HL.SW.v1.0.G034919, HL.SW.v1.0.G034981, HL.SW.v1.0.G035062, HL.SW.v1.0.G035068, HL.SW.v1.0.G035301, HL.SW.v1.0.G035497, HL.SW.v1.0.G035566, HL.SW.v1.0.G035571, HL.SW.v1.0.G035665, HL.SW.v1.0.G035666,
HL.SW.v1.0.G036559, HL.SW.v1.0.G036615, HL.SW.v1.0.G036681, HL.SW.v1.0.G036959, HL.SW.v1.0.G037017, HL.SW.v1.0.G037393, HL.SW.v1.0.G037446, HL.SW.v1.0.G037559, HL.SW.v1.0.G037598, HL.SW.v1.0.G037692, HL.SW.v1.0.G037723, HL.SW.v1.0.G037730, HL.SW.v1.0.G037923, HL.SW.v1.0.G038063, HL.SW.v1.0.G038278, HL.SW.v1.0.G038298, HL.SW.v1.0.G038446, HL.SW.v1.0.G038543, HL.SW.v1.0.G038856, HL.SW.v1.0.G039448, HL.SW.v1.0.G039938, HL.SW.v1.0.G040066, HL.SW.v1.0.G040073, HL.SW.v1.0.G040191, HL.SW.v1.0.G040195,
HL.SW.v1.0.G040270, HL.SW.v1.0.G040353, HL.SW.v1.0.G040677, HL.SW.v1.0.G040739, HL.SW.v1.0.G040759, HL.SW.v1.0.G041034, HL.SW.v1.0.G041091, HL.SW.v1.0.G041101, HL.SW.v1.0.G041118, HL.SW.v1.0.G041171, HL.SW.v1.0.G041201, HL.SW.v1.0.G041260, HL.SW.v1.0.G041428, HL.SW.v1.0.G041579, HL.SW.v1.0.G041981, HL.SW.v1.0.G042007, HL.SW.v1.0.G042075, HL.SW.v1.0.G042250, HL.SW.v1.0.G042434, HL.SW.v1.0.G042440, HL.SW.v1.0.G042526, HL.SW.v1.0.G042675, HL.SW.v1.0.G042952, HL.SW.v1.0.G042955, HL.SW.v1.0.G043042,
HL.SW.v1.0.G043053, HL.SW.v1.0.G043181, HL.SW.v1.0.G043234, HL.SW.v1.0.G043427, HL.SW.v1.0.G043455, HL.SW.v1.0.G043582, HL.SW.v1.0.G043976, HL.SW.v1.0.G044071, HL.SW.v1.0.G044172, HL.SW.v1.0.G044300, HL.SW.v1.0.G044600, HL.SW.v1.0.G044609, HL.SW.v1.0.G044741, HL.SW.v1.0.G044979, HL.SW.v1.0.G045130, HL.SW.v1.0.G045138, HL.SW.v1.0.G045241, HL.SW.v1.0.G045287, HL.SW.v1.0.G045386, HL.SW.v1.0.G045499, HL.SW.v1.0.G045573, HL.SW.v1.0.G045603, HL.SW.v1.0.G045741, HL.SW.v1.0.G045901, HL.SW.v1.0.G045954,
HL.SW.v1.0.G045975, HL.SW.v1.0.G046026, HL.SW.v1.0.G046335, HL.SW.v1.0.G046360, HL.SW.v1.0.G046397, HL.SW.v1.0.G046402, HL.SW.v1.0.G046404, HL.SW.v1.0.G046502, HL.SW.v1.0.G046508, HL.SW.v1.0.G046666
